Valine, leucine, and isoleucine metabolism in Micromonospora avicenniae DSM 45758
Subsystem of EMBL GEMs Micromonospora avicenniae DSM 45758, a genome-scale metabolic model of Micromonospora avicenniae DSM 45758. It holds 19 reactions and 19 genes.
The model file names no subsystems; reactions are grouped by the subsystem or pathway that their identifiers have in BiGG, VMH, KEGG or MetaCyc, so a group may be only a fragment of its pathway.

- H2O + (S)-3-Hydroxyisobutyryl-CoA → CoA + H+ + 3-Hydroxy-2-methylpropanoate in the cytosol. 3-hydroxyisobutyryl-CoA hydrolase (EC 3.1.2.4), encoded by WP_076466999.1.
- H+ + 2 Pyruvate → (S)-2-Acetolactate + CO2 in the cytosol. Acetolactate synthase (EC 2.2.1.6), encoded by (WP_076470413.1 and WP_076470440.1) or (WP_076470439.1 and WP_076470440.1) or (WP_076470440.1 and WP_076471504.1).
- (R)-2,3-Dihydroxy-3-methylbutanoate + NADP+ ⇌ (S)-2-Acetolactate + H+ + NADPH in the cytosol. Ketol-acid reductoisomerase (2,3-dihydroxy-3-methylbutanoate) (EC 1.1.1.86), encoded by WP_076470441.1.
- O2 + 2 Isobutyryl-CoA → 2 H2O + 2 2-Methylprop-2-enoyl-CoA in the cytosol. Acyl CoA dehydrogenase  isobutyryl CoA (EC 1.3.99.2), encoded by WP_076467072.1 or WP_076468579.1.
- (R)-2,3-Dihydroxy-3-methylbutanoate → 3-Methyl-2-oxobutanoate + H2O in the cytosol. Dihydroxy-acid dehydratase (2,3-dihydroxy-3-methylbutanoate) (EC 4.2.1.9), encoded by WP_076470576.1 or WP_076473547.1.
- 3-Methyl-2-oxobutanoate + Acetyl-CoA + H2O → 3-Carboxy-3-hydroxy-4-methylpentanoate + CoA + H+ in the cytosol. 2-isopropylmalate synthase (EC 2.3.3.13), encoded by WP_076467231.1 or WP_076470453.1.
- 2-Isopropylmaleate + H2O ⇌ 3-Carboxy-3-hydroxy-4-methylpentanoate in the cytosol. 2-isopropylmalate hydratase (EC 4.2.1.33), encoded by WP_076470466.1 and WP_076470467.1.
- H2O + NAD+ + L-Valine ⇌ 3-Methyl-2-oxobutanoate + H+ + NADH + Ammonium in the cytosol. Valine dehydrogenase (EC 1.4.1.23, 1.4.1.9), encoded by WP_076468810.1.
- 2-Oxoglutarate + L-Valine ⇌ 3-Methyl-2-oxobutanoate + L-Glutamate in the cytosol. Valine transaminase (EC 2.6.1.6), encoded by WP_076470446.1.
- 2-Oxoglutarate + L-Isoleucine ⇌ (S)-3-Methyl-2-oxopentanoate + L-Glutamate in the cytosol. Isoleucine transaminase (EC 2.6.1.42), encoded by WP_076470446.1.
- 2-Oxoglutarate + L-Leucine ⇌ 4-Methyl-2-oxopentanoate + L-Glutamate in the cytosol. Leucine transaminase (EC 2.6.1.67), encoded by WP_076470446.1.
- H2O + L-Leucine + NAD+ ⇌ 4-Methyl-2-oxopentanoate + H+ + NADH + Ammonium in the cytosol. L leucine dehydrogenase (EC 1.4.1.9), encoded by WP_076468810.1.
- 3-Carboxy-2-hydroxy-4-methylpentanoate + NAD+ → 3-Carboxy-4-methyl-2-oxopentanoate + H+ + NADH in the cytosol. 3-isopropylmalate dehydrogenase (EC 1.1.1.85), encoded by WP_076470445.1.
- 3-Carboxy-4-methyl-2-oxopentanoate + H+ → 4-Methyl-2-oxopentanoate + CO2 in the cytosol. 2-Oxo-4-methyl-3-carboxypentanoate decarboxylation (EC 1.1.1.85), spontaneous (no gene).
- 3-Carboxy-2-hydroxy-4-methylpentanoate ⇌ 2-Isopropylmaleate + H2O in the cytosol. 3-isopropylmalate dehydratase (EC 4.2.1.33), encoded by WP_076470466.1 and WP_076470467.1.
- L-Threonine → 2-Oxobutanoate + Ammonium in the cytosol. L-threonine deaminase (EC 4.3.1.19), encoded by WP_076468994.1 or WP_076471197.1.
- 2-Oxobutanoate + H+ + Pyruvate → (S)-2-Aceto-2-hydroxybutanoate + CO2 in the cytosol. 2-aceto-2-hydroxybutanoate synthase (EC 2.2.1.6), no gene assigned.
- (S)-2-Aceto-2-hydroxybutanoate + H+ + NADPH ⇌ (R)-2,3-Dihydroxy-3-methylpentanoate + NADP+ in the cytosol. Ketol-acid reductoisomerase (2-Acetolactate) (EC 1.1.1.86), encoded by WP_076470441.1.
- (R)-2,3-Dihydroxy-3-methylpentanoate → (S)-3-Methyl-2-oxopentanoate + H2O in the cytosol. Dihydroxy-acid dehydratase (2,3-dihydroxy-3-methylpentanoate) (EC 4.2.1.9), encoded by WP_076470576.1 or WP_076473547.1.